Arginine and proline metabolism - Gloeothece citriformis
KEGG pathway cyc00330
Organism: Gloeothece citriformis (Prokaryotes > Bacteria > Cyanobacteriota > Gloeothece)
Projected from a reference pathway through KEGG orthologs, so not all of it need apply to this organism.
Class: Metabolism > Amino acid metabolism

[Polyamine biosynthesis, arginine => agmatine => putrescine => spermidine (module M00133, complete in this genome)]
1) L-Arginine => Agmatine. L-Arginine <=> Agmatine + CO2 (R00566, EC 4.1.1.19). Catalysed by arginine decarboxylase: PCC7424_4038.
2) Agmatine => Putrescine. Agmatine + H2O <=> Putrescine + Urea (R01157, EC 3.5.3.11). Catalysed by agmatinase: PCC7424_5245.
3) New starting compound: S-Adenosyl-L-methionine => S-Adenosylmethioninamine. S-Adenosyl-L-methionine + H+ <=> S-Adenosylmethioninamine + CO2 (R00178, EC 4.1.1.50). Catalysed by S-adenosylmethionine decarboxylase: PCC7424_3322.
4) S-Adenosylmethioninamine + Putrescine => Spermidine. S-Adenosylmethioninamine + Putrescine <=> 5'-Methylthioadenosine + Spermidine (R01920, EC 2.5.1.16). Catalysed by spermidine synthase: PCC7424_4961.

[Proline biosynthesis, glutamate => proline (module M00015, complete in this genome)]
1) L-Glutamate => L-Glutamyl 5-phosphate. ATP + L-Glutamate <=> ADP + L-Glutamyl 5-phosphate (R00239, EC 2.7.2.11). Catalysed by glutamate 5-kinase: PCC7424_2164.
2) L-Glutamyl 5-phosphate => L-Glutamate 5-semialdehyde. L-Glutamate 5-semialdehyde + Orthophosphate + NADP+ <=> L-Glutamyl 5-phosphate + NADPH + H+ (R03313, EC 1.2.1.41). Catalysed by glutamate-5-semialdehyde dehydrogenase: PCC7424_2590, PCC7424_3264.
3) L-Glutamate 5-semialdehyde <=> (S)-1-Pyrroline-5-carboxylate. L-Glutamate 5-semialdehyde <=> (S)-1-Pyrroline-5-carboxylate + H2O (R03314). Non-enzymatic.
4) (S)-1-Pyrroline-5-carboxylate <=> L-Proline. L-Proline + NADP+ <=> (S)-1-Pyrroline-5-carboxylate + NADPH + H+ (R01251, EC 1.5.1.2). Catalysed by pyrroline-5-carboxylate reductase: PCC7424_0548.

[Proline degradation, proline => glutamate (module M00970, complete in this genome)]
1) L-Proline => (S)-1-Pyrroline-5-carboxylate. L-Proline + Quinone <=> (S)-1-Pyrroline-5-carboxylate + Hydroquinone (R01253, EC 1.5.5.2). Catalysed by RHH-type transcriptional regulator, proline utilization regulon repressor / proline dehydrogenase / delta 1-pyrroline-5-carboxylate dehydrogenase: PCC7424_1002.
2) (S)-1-Pyrroline-5-carboxylate <=> L-Glutamate 5-semialdehyde. L-Glutamate 5-semialdehyde <=> (S)-1-Pyrroline-5-carboxylate + H2O (R03314). Non-enzymatic.
3) L-Glutamate 5-semialdehyde => L-Glutamate. L-Glutamate 5-semialdehyde + NADP+ + H2O <=> L-Glutamate + NADPH + H+ (R13148, EC 1.2.1.88). Catalysed by RHH-type transcriptional regulator, proline utilization regulon repressor / proline dehydrogenase / delta 1-pyrroline-5-carboxylate dehydrogenase: PCC7424_1002.

[Further reactions]
  N4-Acetylaminobutanal => 4-Acetamidobutanoate. N4-Acetylaminobutanal + NAD+ + H2O <=> 4-Acetamidobutanoate + NADH + H+ (R05050, EC 1.2.1.3). Catalysed by aldehyde dehydrogenase (NAD+): PCC7424_0165, PCC7424_3759.
  (S)-1-Pyrroline-5-carboxylate <=> L-Proline. L-Proline + NAD+ <=> (S)-1-Pyrroline-5-carboxylate + NADH + H+ (R01248, EC 1.5.1.2). Catalysed by pyrroline-5-carboxylate reductase: PCC7424_0548.
  L-Arginine => L-Ornithine. L-Arginine + 2 H2O <=> L-Ornithine + CO2 + 2 Ammonia (R13308, EC 3.5.3.27). Catalysed by arginine dihydrolase / ornithine cyclodeaminase: PCC7424_3232.
  4-Aminobutyraldehyde => 4-Aminobutanoate. 4-Aminobutyraldehyde + NADP+ + H2O <=> 4-Aminobutanoate + NADPH + H+ (R01986, EC 1.2.1.3). Catalysed by aldehyde dehydrogenase (NAD+): PCC7424_0165, PCC7424_3759.
  4-Aminobutyraldehyde => 4-Aminobutanoate. 4-Aminobutyraldehyde + NAD+ + H2O <=> 4-Aminobutanoate + NADH + H+ (R02549, EC 1.2.1.3). Catalysed by aldehyde dehydrogenase (NAD+): PCC7424_0165, PCC7424_3759.
  N1-(3-Aminopropyl)agmatine => Urea + Spermidine. N1-(3-Aminopropyl)agmatine + H2O <=> Spermidine + Urea (R10347, EC 3.5.3.24). Catalysed by N1-aminopropylagmatine ureohydrolase: PCC7424_2696.
  Creatinine <=> Creatine. Creatinine + H2O <=> Creatine (R01884, EC 3.5.2.10). Catalysed by creatinine amidohydrolase: PCC7424_1506, PCC7424_3599.
  Creatinine => N-Methylhydantoin. Creatinine + H2O <=> N-Methylhydantoin + Ammonia (R02922, EC 3.5.4.21). Catalysed by cytosine/creatinine deaminase: PCC7424_0235; cytosine/creatinine deaminase: PCC7424_1123.
  N-Methylhydantoin <=> N-Carbamoylsarcosine. ATP + N-Methylhydantoin + 2 H2O <=> ADP + Orthophosphate + N-Carbamoylsarcosine (R03187, EC 3.5.2.14). Catalysed by N-methylhydantoinase B: PCC7424_3534.
  L-Glutamate 5-semialdehyde => L-Glutamate. L-Glutamate 5-semialdehyde + NAD+ + H2O <=> L-Glutamate + NADH + H+ (R00245, EC 1.2.1.88). Catalysed by RHH-type transcriptional regulator, proline utilization regulon repressor / proline dehydrogenase / delta 1-pyrroline-5-carboxylate dehydrogenase: PCC7424_1002.
  (S)-1-Pyrroline-5-carboxylate => L-Glutamate. (S)-1-Pyrroline-5-carboxylate + NAD+ + 2 H2O <=> L-Glutamate + NADH + H+ (R00707, EC 1.2.1.88). Catalysed by RHH-type transcriptional regulator, proline utilization regulon repressor / proline dehydrogenase / delta 1-pyrroline-5-carboxylate dehydrogenase: PCC7424_1002.
  L-1-Pyrroline-3-hydroxy-5-carboxylate => Hydroxyproline. Hydroxyproline + NAD+ <=> L-1-Pyrroline-3-hydroxy-5-carboxylate + NADH + H+ (R03291, EC 1.5.1.2). Catalysed by pyrroline-5-carboxylate reductase: PCC7424_0548.
  L-1-Pyrroline-3-hydroxy-5-carboxylate => Hydroxyproline. Hydroxyproline + NADP+ <=> L-1-Pyrroline-3-hydroxy-5-carboxylate + NADPH + H+ (R03293, EC 1.5.1.2). Catalysed by pyrroline-5-carboxylate reductase: PCC7424_0548.
  L-4-Hydroxyglutamate semialdehyde => L-erythro-4-Hydroxyglutamate. L-erythro-4-Hydroxyglutamate + NADH + H+ <=> L-4-Hydroxyglutamate semialdehyde + NAD+ + H2O (R05051, EC 1.2.1.88). Catalysed by RHH-type transcriptional regulator, proline utilization regulon repressor / proline dehydrogenase / delta 1-pyrroline-5-carboxylate dehydrogenase: PCC7424_1002.
  L-erythro-4-Hydroxyglutamate => (4R)-4-Hydroxy-2-oxoglutarate. L-erythro-4-Hydroxyglutamate + 2-Oxoglutarate <=> (4R)-4-Hydroxy-2-oxoglutarate + L-Glutamate (R05052, EC 2.6.1.1). Catalysed by aspartate aminotransferase: PCC7424_4784.
  L-1-Pyrroline-3-hydroxy-5-carboxylate => L-erythro-4-Hydroxyglutamate. L-1-Pyrroline-3-hydroxy-5-carboxylate + NAD+ + 2 H2O <=> L-erythro-4-Hydroxyglutamate + NADH + H+ (R04444, EC 1.2.1.88). Catalysed by RHH-type transcriptional regulator, proline utilization regulon repressor / proline dehydrogenase / delta 1-pyrroline-5-carboxylate dehydrogenase: PCC7424_1002.
  L-1-Pyrroline-3-hydroxy-5-carboxylate => L-erythro-4-Hydroxyglutamate. L-1-Pyrroline-3-hydroxy-5-carboxylate + NADP+ + 2 H2O <=> L-erythro-4-Hydroxyglutamate + NADPH + H+ (R04445, EC 1.2.1.88). Catalysed by RHH-type transcriptional regulator, proline utilization regulon repressor / proline dehydrogenase / delta 1-pyrroline-5-carboxylate dehydrogenase: PCC7424_1002.
  L-Ornithine <=> L-Proline. L-Ornithine <=> L-Proline + Ammonia (R00671, EC 4.3.1.12). Catalysed by arginine dihydrolase / ornithine cyclodeaminase: PCC7424_3232.

[Modules complete in this genome]
  Polyamine biosynthesis, arginine => agmatine => putrescine => spermidine (M00133)
  Proline biosynthesis, glutamate => proline (M00015)
  Proline degradation, proline => glutamate (M00970)
